Organism: Streptomyces qinglanensis. Proteins placed by automatic annotation (unreviewed entries).

Member: aconitate hydratase (EC 4.2.1.3). Genes: SAMN05421870_10488 (A0A1H9RXN5)
  citrate = D-threo-isocitrate [RHEA:10336]
Member: 3-isopropylmalate dehydratase (EC 4.2.1.33). Genes: leuC (SAMN05421870_11363, A0A1H9VRL6)
  (2R,3S)-3-isopropylmalate = (2S)-2-isopropylmalate [RHEA:32287]

Pathway: propanoate degradation (organic acid metabolism) in Streptomyces qinglanensis.
